A KEGG organism pathway
Organism: Flavobacterium cyclinae (Prokaryotes > Bacteria > Bacteroidota > Flavobacterium)
Genes are placed on KEGG's reference pathway by orthology. The organism may not use every step.

Reactions:
* Phenylacetyl-CoA => 2-(1,2-Epoxy-1,2-dihydrophenyl)acetyl-CoA. Phenylacetyl-CoA + Oxygen + NADPH + H+ <=> 2-(1,2-Epoxy-1,2-dihydrophenyl)acetyl-CoA + H2O + NADP+ (R09838, EC 1.14.13.149). Catalysed by ring-1,2-phenylacetyl-CoA epoxidase subunit PaaE: LOS86_00490.
* (3S)-3-Hydroxyadipyl-CoA => 3-Oxoadipyl-CoA. (3S)-3-Hydroxyadipyl-CoA + NAD+ <=> 3-Oxoadipyl-CoA + NADH + H+ (R06941, EC 1.1.1.157). Catalysed by 3-hydroxybutyryl-CoA dehydrogenase: LOS86_09145.
* Phenylpyruvate <=> L-Phenylalanine. L-Phenylalanine + 2-Oxoglutarate <=> Phenylpyruvate + L-Glutamate (R00694, EC 2.6.1.1, 2.6.1.9). Catalysed by aspartate aminotransferase: LOS86_10185, LOS86_02375; histidinol-phosphate aminotransferase: hisC (LOS86_07055).
* Phenylpyruvate => 2-Hydroxyphenylacetate. Phenylpyruvate + Oxygen <=> 2-Hydroxyphenylacetate + CO2 (R01372, EC 1.13.11.27). Catalysed by 4-hydroxyphenylpyruvate dioxygenase: hppD (LOS86_13325).
* L-Phenylalanine => 2-Phenylacetamide. L-Phenylalanine + Oxygen <=> 2-Phenylacetamide + CO2 (R00698, EC 1.11.1.21). Catalysed by catalase-peroxidase: katG (LOS86_06600).
* L-Phenylalanine => L-Tyrosine. Tetrahydrobiopterin + L-Phenylalanine + Oxygen <=> Dihydrobiopterin + L-Tyrosine + H2O (R01795, EC 1.14.16.1). Catalysed by phenylalanine-4-hydroxylase: LOS86_03395.

Name of this pathway: Phenylalanine metabolism - Flavobacterium cyclinae
KEGG pathway fcc00360
Class: Metabolism > Amino acid metabolism
